Organism: Amborella trichopoda
Source: MapMan bin assignment (PLAZA 5.0)

Genes assigned to this bin (2):
- ATR0721G042
- ATR0559G016

MapMan bin: Coenzyme metabolism > tetrahydrofolate metabolism > folyl-polyglutamate synthetase
Identifier: 7.5.6
Parent bin: Coenzyme metabolism > tetrahydrofolate metabolism
